# Carbon fixation pathways in prokaryotes - Leucobacter allii
KEGG pathway lall00720
Organism: Leucobacter allii (Prokaryotes > Bacteria > Actinomycetota > Leucobacter)
Projected from a reference pathway through KEGG orthologs, so not all of it need apply to this organism.
Class: Metabolism > Energy metabolism

[Reductive citrate cycle (Arnon-Buchanan cycle) (module M00173, partly present)]
1. Acetyl-CoA => Pyruvate. Reaction R01196 or R10866. No gene is listed for this step.
2. Pyruvate => Phosphoenolpyruvate. Reaction R00199 or R00206. No gene is listed for this step.
3. Phosphoenolpyruvate => Oxaloacetate. Reaction R00345. No gene is listed for this step.
* Alternative to steps 2-3: Pyruvate => Oxaloacetate. ATP + Pyruvate + HCO3- <=> ADP + Orthophosphate + Oxaloacetate (R00344, EC 6.4.1.1). Catalysed by pyruvate carboxylase: MUN78_05730.
4. Oxaloacetate => (S)-Malate. (S)-Malate + NAD+ <=> Oxaloacetate + NADH + H+ (R00342, EC 1.1.1.37). Catalysed by malate dehydrogenase: MUN78_09100.
5. (S)-Malate <=> Fumarate. (S)-Malate <=> Fumarate + H2O (R01082, EC 4.2.1.2). Catalysed by fumarate hydratase, class II: MUN78_11110.
6. Fumarate <=> Succinate. Quinone + Succinate <=> Hydroquinone + Fumarate (R02164, EC 1.3.5.1). Catalysed by succinate dehydrogenase flavoprotein subunit: sdhA (MUN78_01665), MUN78_10765; succinate dehydrogenase iron-sulfur subunit: MUN78_01670; succinate dehydrogenase cytochrome b subunit: sdhC (MUN78_01655); succinate dehydrogenase membrane anchor subunit: MUN78_01660.
7. Succinate => Succinyl-CoA. ATP + Succinate + CoA <=> ADP + Orthophosphate + Succinyl-CoA (R00405, EC 6.2.1.5). Catalysed by succinyl-CoA synthetase alpha subunit: sucD (MUN78_03975); succinyl-CoA synthetase beta subunit: sucC (MUN78_03970).
8. Succinyl-CoA => 2-Oxoglutarate. Reaction R01197. No gene is listed for this step.
9. 2-Oxoglutarate => Isocitrate. Isocitrate + NADP+ <=> 2-Oxoglutarate + CO2 + NADPH + H+ (R00267, EC 1.1.1.42). Catalysed by isocitrate dehydrogenase: MUN78_12915.
10. Isocitrate => cis-Aconitate. Isocitrate <=> cis-Aconitate + H2O (R01900, EC 4.2.1.3). Catalysed by aconitate hydratase A / 2-methylisocitrate dehydratase: acnA (MUN78_07260).
11. cis-Aconitate => Citrate. Citrate <=> cis-Aconitate + H2O (R01325, EC 4.2.1.3). Catalysed by aconitate hydratase A / 2-methylisocitrate dehydratase: acnA.
12. Citrate => (3S)-Citryl-CoA. Reaction R01322. No gene is listed for this step.
13. (3S)-Citryl-CoA => Oxaloacetate + Acetyl-CoA. Reaction R00354. No gene is listed for this step.

[Further reactions]
* Acetoacetyl-CoA => Acetyl-CoA. 2 Acetyl-CoA <=> CoA + Acetoacetyl-CoA (R00238, EC 2.3.1.9). Catalysed by acetyl-CoA C-acetyltransferase: MUN78_00820.
* 10-Formyltetrahydrofolate => 5,10-Methenyltetrahydrofolate. 5,10-Methenyltetrahydrofolate + H2O <=> 10-Formyltetrahydrofolate + H+ (R01655, EC 3.5.4.9). Catalysed by methylenetetrahydrofolate dehydrogenase (NADP+) / methenyltetrahydrofolate cyclohydrolase: MUN78_12990.
* 5,10-Methenyltetrahydrofolate => 5,10-Methylenetetrahydrofolate. 5,10-Methylenetetrahydrofolate + NADP+ <=> 5,10-Methenyltetrahydrofolate + NADPH (R01220, EC 1.5.1.5). Catalysed by methylenetetrahydrofolate dehydrogenase (NADP+) / methenyltetrahydrofolate cyclohydrolase: MUN78_12990.
* 5,10-Methylenetetrahydrofolate => 5-Methyltetrahydrofolate. 5-Methyltetrahydrofolate + NAD+ <=> 5,10-Methylenetetrahydrofolate + NADH + H+ (R07168, EC 1.5.1.54). Catalysed by methylenetetrahydrofolate reductase (NADH): MUN78_00765, MUN78_05210.
* Acetate => Acetyl-CoA. ATP + Acetate + CoA <=> AMP + Diphosphate + Acetyl-CoA (R00235, EC 6.2.1.1). Catalysed by acetyl-CoA synthetase: MUN78_00405, acs (MUN78_09290), acs (MUN78_12720).
